Lipoteichoic acid biosynthesis in Enterococcus saigonensis

Class: Cell wall biogenesis. Proteins placed by automatic annotation (unreviewed entries).

Member: D-alanine--[D-alanyl-carrier protein] ligase (EC 6.2.1.54). Genes: dltA (EsVE80_07800, A0A679IQ84)
  holo-[D-alanyl-carrier protein] + D-alanine + ATP = D-alanyl-[D-alanyl-carrier protein] + AMP + diphosphate [RHEA:55132]
Other members. Genes: dltB (EsVE80_07810, A0A679I6Q5), dltD (EsVE80_07830, A0A679IA53), dltC (EsVE80_07820, A0A679IB20)
